Purine nucleoside salvage in Christiangramia sabulilitoris

Class: Purine metabolism. Proteins placed by automatic annotation (unreviewed entries).

Other members. Genes: FGM01_13040 (A0A550I0B2)
